Organism: Proteus vulgaris. Proteins placed by automatic annotation (unreviewed entries).

Sub-pathway: sn-glycerol 3-phosphate from glycerol
Step 1 of 1: glycerol kinase (EC 2.7.1.30). Genes: glpK (GTH24_00380, A0A6G6SFE3)
  glycerol + ATP = sn-glycerol 3-phosphate + ADP + H(+) [RHEA:21644]

Sub-pathway: glycerone phosphate from sn-glycerol 3-phosphate (anaerobic route)
Step 1 of 1: glycerol-3-phosphate dehydrogenase (EC 1.1.5.3). Genes: glpB (GTH24_02290, A0A6G6SE38), glpA (GTH24_02285, A0A6G6SMU7)
  a quinone + sn-glycerol 3-phosphate = dihydroxyacetone phosphate + a quinol [RHEA:18977]

Pathway: glycerol degradation via glycerol kinase pathway (polyol metabolism) in Proteus vulgaris.
